Purine metabolism - Candidatus Purcelliella pentastirinorum
KEGG pathway ppet00230
Organism: Candidatus Purcelliella pentastirinorum (Prokaryotes > Bacteria > Enterobacteria > Purcelliella)
The steps and any description are KEGG's general ones. This genome's genes are matched to them by orthology.
Class: Metabolism > Nucleotide metabolism

Guanine ribonucleotide biosynthesis, IMP => GDP,GTP (module M00050, complete in this genome)
1. IMP => Xanthosine 5'-phosphate. IMP + NAD+ + H2O <=> Xanthosine 5'-phosphate + NADH + H+ (R01130, EC 1.1.1.205). Catalysed by IMP dehydrogenase: C9I82_324.
2. Xanthosine 5'-phosphate => GMP. ATP + Xanthosine 5'-phosphate + Ammonia <=> AMP + Diphosphate + GMP (R01230, EC 6.3.5.2). Catalysed by GMP synthase (glutamine-hydrolysing): C9I82_325. Alternatively: ATP + Xanthosine 5'-phosphate + L-Glutamine + H2O <=> AMP + Diphosphate + GMP + L-Glutamate (R01231, EC 6.3.5.2). Catalysed by GMP synthase (glutamine-hydrolysing): C9I82_325.
3. GMP <=> GDP. ATP + GMP <=> ADP + GDP (R00332, EC 2.7.4.8). Catalysed by guanylate kinase: C9I82_129.
4. GDP <=> GTP. ATP + GDP <=> ADP + GTP (R00330, EC 2.7.4.6). Catalysed by nucleoside-diphosphate kinase: C9I82_318.

Adenine ribonucleotide biosynthesis, IMP => ADP,ATP (module M00049, complete in this genome)
1. IMP => N6-(1,2-Dicarboxyethyl)-AMP. GTP + IMP + L-Aspartate <=> GDP + Orthophosphate + N6-(1,2-Dicarboxyethyl)-AMP (R01135, EC 6.3.4.4). Catalysed by adenylosuccinate synthase: C9I82_174.
2. N6-(1,2-Dicarboxyethyl)-AMP => AMP. N6-(1,2-Dicarboxyethyl)-AMP <=> Fumarate + AMP (R01083, EC 4.3.2.2). Catalysed by adenylosuccinate lyase: C9I82_249.
3. AMP <=> ADP. ATP + AMP <=> 2 ADP (R00127, EC 2.7.4.3). Catalysed by adenylate kinase: C9I82_016.
4. ADP <=> ATP. ATP + NDP <=> ADP + Nucleoside triphosphate (R00331, EC 2.7.4.6). Catalysed by nucleoside-diphosphate kinase: C9I82_318.

Deoxyribonucleotide biosynthesis, ADP/GDP/CDP/UDP => dATP/dGTP/dCTP/dUTP (module M00053, complete in this genome)
1. ADP => dADP. dADP + Thioredoxin disulfide + H2O <=> Thioredoxin + ADP (R02017, EC 1.17.4.1). Catalysed by ribonucleoside-diphosphate reductase alpha chain: C9I82_024; ribonucleoside-diphosphate reductase beta chain: C9I82_025.
2. dADP <=> dATP. ATP + dADP <=> ADP + dATP (R01137, EC 2.7.4.6). Catalysed by nucleoside-diphosphate kinase: C9I82_318.
3. New starting compound: GDP => dGDP. dGDP + Thioredoxin disulfide + H2O <=> GDP + Thioredoxin (R02019, EC 1.17.4.1). Catalysed by ribonucleoside-diphosphate reductase alpha chain: C9I82_024; ribonucleoside-diphosphate reductase beta chain: C9I82_025.
4. dGDP <=> dGTP. ATP + dGDP <=> ADP + dGTP (R01857, EC 2.7.4.6). Catalysed by nucleoside-diphosphate kinase: C9I82_318.
5. New starting compound: CDP => dCDP. dCDP + Thioredoxin disulfide + H2O <=> Thioredoxin + CDP (R02024, EC 1.17.4.1). Catalysed by ribonucleoside-diphosphate reductase alpha chain: C9I82_024; ribonucleoside-diphosphate reductase beta chain: C9I82_025.
6. dCDP => dCTP. ATP + dCDP <=> ADP + dCTP (R02326, EC 2.7.4.6). Catalysed by nucleoside-diphosphate kinase: C9I82_318.
7. New starting compound: UDP => dUDP. dUDP + Thioredoxin disulfide + H2O <=> Thioredoxin + UDP (R02018, EC 1.17.4.1). Catalysed by ribonucleoside-diphosphate reductase alpha chain: C9I82_024; ribonucleoside-diphosphate reductase beta chain: C9I82_025.
8. dUDP => dUTP. ATP + dUDP <=> ADP + dUTP (R02331, EC 2.7.4.6). Catalysed by nucleoside-diphosphate kinase: C9I82_318.

Further reactions
  1-(5'-Phosphoribosyl)-5-amino-4-(N-succinocarboxamide)-imidazole <=> 1-(5'-Phosphoribosyl)-5-amino-4-imidazolecarboxamide. 1-(5'-Phosphoribosyl)-5-amino-4-(N-succinocarboxamide)-imidazole <=> Fumarate + 1-(5'-Phosphoribosyl)-5-amino-4-imidazolecarboxamide (R04559, EC 4.3.2.2). Catalysed by adenylosuccinate lyase: C9I82_249.
  (S)-Allantoin <=> Allantoate. (S)-Allantoin + H2O <=> Allantoate (R02425, EC 3.5.2.5). Catalysed by allantoinase: C9I82_414.
  D-Ribose 5-phosphate => 5-Phospho-alpha-D-ribose 1-diphosphate. ATP + D-Ribose 5-phosphate <=> AMP + 5-Phospho-alpha-D-ribose 1-diphosphate (R01049, EC 2.7.6.1). Catalysed by ribose-phosphate pyrophosphokinase: C9I82_386.
  Hypoxanthine => IMP. IMP + Diphosphate <=> Hypoxanthine + 5-Phospho-alpha-D-ribose 1-diphosphate (R01132, EC 2.4.2.8). Catalysed by hypoxanthine phosphoribosyltransferase: C9I82_309.
  dAMP <=> dADP. ATP + dAMP <=> ADP + dADP (R01547, EC 2.7.4.3). Catalysed by adenylate kinase: C9I82_016.
  Xanthine => Xanthosine 5'-phosphate. Xanthosine 5'-phosphate + Diphosphate <=> Xanthine + 5-Phospho-alpha-D-ribose 1-diphosphate (R02142, EC 2.4.2.8). Catalysed by hypoxanthine phosphoribosyltransferase: C9I82_309.
  Allantoate => (S)-Ureidoglycine. Allantoate + H2O <=> (S)-Ureidoglycine + Ammonia + CO2 (R02423, EC 3.5.3.9). Catalysed by allantoate deiminase: C9I82_411.
  Oxalureate => Oxamate + Carbamoyl phosphate. Carbamoyl phosphate + Oxamate <=> Orthophosphate + Oxalureate (R02937, EC 2.1.3.5). Catalysed by oxamate carbamoyltransferase: C9I82_413.
  (S)-Ureidoglycine => Glycine + Oxalureate. (S)-Ureidoglycine + Glyoxylate <=> Glycine + Oxalureate (R10908, EC 2.6.1.112). Catalysed by (S)-ureidoglycine---glyoxylate transaminase: C9I82_412.
  P1,P4-Bis(5'-adenosyl)tetraphosphate => ADP. P1,P4-Bis(5'-adenosyl)tetraphosphate + H2O <=> 2 ADP (R00125, EC 3.6.1.41). Catalysed by bis(5'-nucleosyl)-tetraphosphatase (symmetrical): C9I82_093.
  Guanine => GMP. GMP + Diphosphate <=> Guanine + 5-Phospho-alpha-D-ribose 1-diphosphate (R01229, EC 2.4.2.8). Catalysed by hypoxanthine phosphoribosyltransferase: C9I82_309.
  dGMP <=> dGDP. ATP + dGMP <=> ADP + dGDP (R02090, EC 2.7.4.8). Catalysed by guanylate kinase: C9I82_129.
  N6-Succino-2-amino-2'-deoxyadenylate => dZMP. N6-Succino-2-amino-2'-deoxyadenylate <=> dZMP + Fumarate (R12851, EC 4.3.2.2). Catalysed by adenylosuccinate lyase: C9I82_249.
  dZMP => dZDP. dZMP + ATP <=> dZDP + ADP (R12852, EC 2.7.4.8). Catalysed by guanylate kinase: C9I82_129.
  dZDP => dZTP. dZDP + ATP <=> dZTP + ADP (R12853, EC 2.7.4.6). Catalysed by nucleoside-diphosphate kinase: C9I82_318.
  IDP <=> ITP. ATP + IDP <=> ADP + ITP (R00722, EC 2.7.4.6). Catalysed by nucleoside-diphosphate kinase: C9I82_318.
  dIDP <=> dITP. ATP + dIDP <=> ADP + dITP (R03530, EC 2.7.4.6). Catalysed by nucleoside-diphosphate kinase: C9I82_318.
  Sulfate => Adenylyl sulfate. ATP + Sulfate <=> Diphosphate + Adenylyl sulfate (R00529, EC 2.7.7.4). Catalysed by sulfate adenylyltransferase subunit 1: C9I82_058; sulfate adenylyltransferase subunit 2: C9I82_059.
  Adenylyl sulfate => 3'-Phosphoadenylyl sulfate. ATP + Adenylyl sulfate <=> ADP + 3'-Phosphoadenylyl sulfate (R00509, EC 2.7.1.25). Catalysed by adenylylsulfate kinase: C9I82_057.

Modules complete in this genome
  Adenine ribonucleotide biosynthesis, IMP => ADP,ATP (M00049)
  Guanine ribonucleotide biosynthesis, IMP => GDP,GTP (M00050)
  Deoxyribonucleotide biosynthesis, ADP/GDP/CDP/UDP => dATP/dGTP/dCTP/dUTP (M00053)
  PRPP biosynthesis, ribose-5P => PRPP (M00005)
